Ubiquinone biosynthesis in Rhizobium gallicum bv. gallicum R602sp

Class: Cofactor biosynthesis. Proteins placed by automatic annotation (unreviewed entries).

Member: 4-hydroxybenzoate polyprenyltransferase (EC 2.5.1.39). Genes: ubiA (RGR602_CH00957, A0A0B4X173)
  all-trans-octaprenyl diphosphate + 4-hydroxybenzoate = 4-hydroxy-3-(all-trans-octaprenyl)benzoate + diphosphate [RHEA:27782]
Member: 2-methoxy-6-polyprenyl-1,4-benzoquinol methylase (EC 2.1.1.201); demethylmenaquinone methyltransferase (EC 2.1.1.163). Genes: ubiE (RGR602_CH00377, A0A0B4WZJ4)
  a 2-methoxy-6-(all-trans-polyprenyl)benzene-1,4-diol + S-adenosyl-L-methionine = a 5-methoxy-2-methyl-3-(all-trans-polyprenyl)benzene-1,4-diol + S-adenosyl-L-homocysteine + H(+) [RHEA:28286]
  a 2-demethylmenaquinol + S-adenosyl-L-methionine = a menaquinol + S-adenosyl-L-homocysteine + H(+) [RHEA:42640]
Member: 3-demethylubiquinol 3-O-methyltransferase (EC 2.1.1.64); 2-polyprenyl-6-hydroxyphenol methylase (EC 2.1.1.222). Genes: ubiG (RGR602_CH03678, A0A0B4X4E3)
  a 3-demethylubiquinol + S-adenosyl-L-methionine = a ubiquinol + S-adenosyl-L-homocysteine + H(+) [RHEA:44380]
  a 3-(all-trans-polyprenyl)benzene-1,2-diol + S-adenosyl-L-methionine = a 2-methoxy-6-(all-trans-polyprenyl)phenol + S-adenosyl-L-homocysteine + H(+) [RHEA:31411]
Other members. Genes: ubiB (RGR602_CH00376, A0A0B4WZM1), RGR602_CH01854 (A0A0B4X1X4), RGR602_CH03894 (A0A0B4X9J0), ubiV (RGR602_PC02117, A0A0B4XHR0)
